Organism: Nonomuraea rubra. Proteins placed by automatic annotation (unreviewed entries).

Sub-pathway: 2-hydroxy-3-oxobutyl phosphate from D-ribulose 5-phosphate
Step 1 of 1: 3,4-dihydroxy-2-butanone-4-phosphate synthase (EC 4.1.99.12); GTP cyclohydrolase II (EC 3.5.4.25). Genes: ribBA (HD593_007666, A0A7X0U2K9)
  D-ribulose 5-phosphate = (2S)-2-hydroxy-3-oxobutyl phosphate + formate + H(+) [RHEA:18457]
  GTP + 4 H2O = 2,5-diamino-6-hydroxy-4-(5-phosphoribosylamino)-pyrimidine + formate + 2 phosphate + 3 H(+) [RHEA:23704]

Sub-pathway: 5-amino-6-(D-ribitylamino)uracil from GTP
Step 2 of 4: diaminohydroxyphosphoribosylaminopyrimidine deaminase (EC 3.5.4.26); 5-amino-6-(5-phosphoribosylamino)uracil reductase (EC 1.1.1.193). Genes: HD593_007669 (A0A7X0P0J7)
  2,5-diamino-6-hydroxy-4-(5-phosphoribosylamino)-pyrimidine + H2O + H(+) = 5-amino-6-(5-phospho-D-ribosylamino)uracil + NH4(+) [RHEA:21868]
  5-amino-6-(5-phospho-D-ribitylamino)uracil + NADP(+) = 5-amino-6-(5-phospho-D-ribosylamino)uracil + NADPH + H(+) [RHEA:17845]

Sub-pathway: riboflavin from 2-hydroxy-3-oxobutyl phosphate and 5-amino-6-(D-ribitylamino)uracil
Step 1 of 2: 6,7-dimethyl-8-ribityllumazine synthase (EC 2.5.1.78). Genes: ribH (HD593_007665, A0A7X0U2X7)
  (2S)-2-hydroxy-3-oxobutyl phosphate + 5-amino-6-(D-ribitylamino)uracil = 6,7-dimethyl-8-(1-D-ribityl)lumazine + phosphate + 2 H2O + H(+) [RHEA:26152]

Not placed at a step:
Other members. Genes: HD593_003242 (A0A7X0TYA7)

Pathway: riboflavin biosynthesis (cofactor biosynthesis) in Nonomuraea rubra.
